Organism: Physcomitrium patens
Source: MapMan bin assignment (MapMan store resource 542)

Genes assigned to this bin (2):
- pp3c6_12760v3.1
- pp3c1_32260v3.1

MapMan bin: Vesicle trafficking > retrograde trafficking > Coat protein I (COPI) coatomer machinery > coat protein recruiting > ARF-GTPase activation > class I ARF-GAP protein
Identifier: 22.2.1.2.3.1
Parent bin: Vesicle trafficking > retrograde trafficking > Coat protein I (COPI) coatomer machinery > coat protein recruiting > ARF-GTPase activation
